Pentose phosphate pathway in Vreelandella nigrificans

Class: Carbohydrate degradation. Proteins placed by automatic annotation (unreviewed entries).

Sub-pathway: D-ribose 5-phosphate from D-ribulose 5-phosphate (non-oxidative stage)
Step 1 of 1: ribose-5-phosphate isomerase (EC 5.3.1.6). Genes: rpiA (CPA45_06890, A0A2A4HN88)
  aldehydo-D-ribose 5-phosphate = D-ribulose 5-phosphate [RHEA:14657]

Sub-pathway: D-glyceraldehyde 3-phosphate and beta-D-fructose 6-phosphate from D-ribose 5-phosphate and D-xylulose 5-phosphate (non-oxidative stage)
Step 2 of 3: transaldolase (EC 2.2.1.2). Genes: tal (CPA45_21195, A0A2A4HG84)
  D-sedoheptulose 7-phosphate + D-glyceraldehyde 3-phosphate = D-erythrose 4-phosphate + beta-D-fructose 6-phosphate [RHEA:17053]

Sub-pathway: D-ribulose 5-phosphate from D-glucose 6-phosphate (oxidative stage)
Step 1 of 3: glucose-6-phosphate dehydrogenase (NADP(+)) (EC 1.1.1.49); glucose-6-phosphate dehydrogenase [NAD(P)(+)] (EC 1.1.1.363). Genes: zwf (CPA45_10155, A0A2A4HNP3)
  D-glucose 6-phosphate + NADP(+) = 6-phospho-D-glucono-1,5-lactone + NADPH + H(+) [RHEA:15841]
Step 2 of 3: 6-phosphogluconolactonase (EC 3.1.1.31). Genes: pgl (CPA45_10150, A0A2A4HLU1)
  6-phospho-D-glucono-1,5-lactone + H2O = 6-phospho-D-gluconate + H(+) [RHEA:12556]
